Central Metabolism in Nitrosomonas ureae Nm10
Subsystem of EMBL GEMs Nitrosomonas ureae Nm10, a genome-scale metabolic model of Nitrosomonas ureae Nm10. It holds 3 reactions and 2 genes.
The model file names no subsystems; reactions are grouped by the subsystem or pathway that their identifiers have in BiGG, VMH, KEGG or MetaCyc, so a group may be only a fragment of its pathway.

1. Glycerol-3-phosphate dehydrogenase (FAD), EC 1.1.99.5
   Flavin adenine dinucleotide oxidized + Glycerol 3-phosphate → Dihydroxyacetone phosphate + Flavin adenine dinucleotide reduced  (cytosol)
   Genes: WP_062558709.1

2. Isobutyryl-CoA mutase, EC 5.4.99.13
   Butanoyl-CoA ⇌ Isobutyryl-CoA  (cytosol)

3. Inositol 2-dehydrogenase, EC 1.1.1.18
   Myo-Inositol + Nicotinamide adenine dinucleotide → H+ + Nicotinamide adenine dinucleotide - reduced + 2-Inosose  (cytosol)
   Genes: WP_062558151.1

Genes: WP_062558709.1, WP_062558151.1